One subsystem of EMBL GEMs Caballeronia zhejiangensis OP 1, a genome-scale metabolic model of Caballeronia zhejiangensis OP 1: 7 reactions and 7 genes.
The model file names no subsystems; reactions are grouped by the subsystem or pathway that their identifiers have in BiGG, VMH, KEGG or MetaCyc, so a group may be only a fragment of its pathway.

- CoA + 4 H+ + O-Succinylbenzoyl-CoA <-> Succinyl-CoA + Benzoyl-CoA in the cytosol. Benzoylsuccinyl-CoA thiolase, no gene assigned.
- NAD+ + Benzyl alcohol <-> H+ + NADH + Benzaldehyde in the cytosol. Benzyl alcohol dehydrogenase (EC 1.1.1.90), encoded by WP_033535935.1.
- H2O + NAD+ + Benzaldehyde -> 2 H+ + NADH + Benzoate in the cytosol. Benzaldehyde dehydrogenase (EC 1.2.1.29), encoded by WP_080443021.1.
- ATP + CoA + 4 H+ + Benzoate -> AMP + Diphosphate + Benzoyl-CoA in the cytosol. Benzoate CoA ligase (EC 6.2.1.25), encoded by LDZ23_RS25065.
- H2O + NAD+ + 4-Hydroxybenzaldehyde -> 4-Hydroxybenzoate + 2 H+ + NADH in the cytosol. VNDH 2 (EC 1.2.1.64), encoded by LDZ23_RS23375.
- 4-Hydroxybenzoate + ATP + CoA -> AMP + Diphosphate + 4 hydroxybenoyl CoA in the cytosol. 4-hydroxybenzoate--coenzyme A ligase (EC 6.2.1.27), encoded by LDZ23_RS25065.
- 6 H+ + 4 hydroxybenoyl CoA + Ferredoxin (reduced form 4:2) -> H2O + Benzoyl-CoA + Ferredoxin (oxidized form 4:2) in the cytosol. 4-hydroxybenzoylCoA reducatse, encoded by WP_008348100.1 and LDZ23_RS16160 and WP_034470943.1.

Subsystem: Aromatic Compound degradation